One subsystem of Pantoea.stewartii_4_model (LanCong07/maize), a genome-scale metabolic model of Pantoea stewartii: 16 reactions and 3 genes.
The model file names no subsystems; reactions are grouped by the subsystem or pathway that their identifiers have in BiGG, VMH, KEGG or MetaCyc, so a group may be only a fragment of its pathway.

1. N-Acetyl-D-glucosamine transport via PEP:Pyr PTS  (periplasm)
   N-Acetyl-D-glucosamine [periplasm] + Phosphoenolpyruvate [cytosol] → N-Acetyl-D-glucosamine 6-phosphate [cytosol] + Pyruvate [cytosol]
   Genes: bin2_fa_21

2. Aminoimidazole riboside facilitated transport periplasm
   Aminoimidazole-riboside [periplasm] ⇌ Aminoimidazole-riboside [cytosol]

3. D-alanyl-D-alanine (DalaDala) transport via ABC system (periplasm)
   D-Alanyl-D-alanine [periplasm] + ATP [cytosol] + H2O [cytosol] → ADP [cytosol] + D-Alanyl-D-alanine [cytosol] + H+ [cytosol] + Phosphate [cytosol]

4. CO2 transporter via diffusion (periplasm)
   CO2 [periplasm] ⇌ CO2 [cytosol]
   Genes: none (spontaneous)

5. Cretinine transport via proton symport  reversible  periplasm
   Creatinine [periplasm] + H+ [periplasm] → Creatinine [cytosol] + H+ [cytosol]

6. D-alanine transport in via proton symport (periplasm)
   D-Alanine [periplasm] + H+ [periplasm] → D-Alanine [cytosol] + H+ [cytosol]

7. D-lactate transport via proton symport (periplasm)
   H+ [periplasm] + D-Lactate [periplasm] → H+ [cytosol] + D-Lactate [cytosol]
   Genes: bin2_fa_29

8. Iron (II) transport via ABC system (GTP) (periplasm)
   Fe2+ [periplasm] + GTP [cytosol] + H2O [cytosol] → Fe2+ [cytosol] + GDP [cytosol] + H+ [cytosol] + Phosphate [cytosol]

9. Iron (III) transport via ABC system (GTP) (periplasm)
   Iron (Fe3+) [periplasm] + GTP [cytosol] + H2O [cytosol] → Iron (Fe3+) [cytosol] + GDP [cytosol] + H+ [cytosol] + Phosphate [cytosol]

10. D-glucose transport via PEP:Pyr PTS (periplasm)
   D-Glucose [periplasm] + Phosphoenolpyruvate [cytosol] → D-Glucose 6-phosphate [cytosol] + Pyruvate [cytosol]
   Genes: bin2_fa_21

11. Glycolate transport via proton symport, reversible (periplasm)
   Glycolate [periplasm] + H+ [periplasm] → Glycolate [cytosol] + H+ [cytosol]
   Genes: bin2_fa_29

12. H2O transport via diffusion (periplasm)
   H2O [periplasm] ⇌ H2O [cytosol]
   Genes: none (spontaneous)

13. Indole transport via proton symport, irreversible (periplasm)
   H+ [periplasm] + Indole [periplasm] → H+ [cytosol] + Indole [cytosol]
   Genes: bin2_fa_14

14. L-lactate reversible transport via proton symport (periplasm)
   H+ [periplasm] + L-Lactate [periplasm] → H+ [cytosol] + L-Lactate [cytosol]
   Genes: bin2_fa_29

15. Propanal transport via channel (periplasm)
   Propanal [cytosol] ⇌ Propanal [periplasm]

16. L-Prolinylglycine (Pro-Gly) transport via ABC system (periplasm)
   ATP [cytosol] + H2O [cytosol] + L-Prolinylglycine [periplasm] → ADP [cytosol] + H+ [cytosol] + Phosphate [cytosol] + L-Prolinylglycine [cytosol]

Subsystem: Transport, Inner Membrane